DNA replication Initiation

Organism: Brachypodium distachyon
Source: Plant Reactome R-BDI-9675824; GO: DNA replication initiation (GO:0006270)

Inferred computationally, by protein orthology, from the curated rice pathway; names of forms and residue numbers follow that pathway's proteins.

Part of: Synthesis of DNA

Steps, following the curated links (steps without a link are placed after those that make their inputs):

Step 1: Formation of GINS complex
Equation: LOC100823089 + LOC100838674 + Homologues of PSF3 + LOC100825702 → GINS complex
Takes place in: nucleoplasm
Where:
  Homologues of PSF3 = any of LOC100838810, LOC100829131
  GINS complex = complex of LOC100823089, LOC100838674, Homologues of PSF3, LOC100825702
Followed by: step 2

Step 2: Recruitment of multiple proteins at replication fork
Equation: LOC100821976 + GINS complex + MCM2-7 + Replication Fork → Unwinding complex at replication fork
Takes place in: nucleoplasm
Where:
  MCM2-7 = complex of LOC100824624, LOC100823461, LOC100821405, LOC100831346, LOC100835714, LOC100834667
  Unwinding complex at replication fork = complex of Replication Fork, LOC100821976, GINS complex, MCM2-7

Step 3: Synthesis of 6-10 nucelotide RNA primer at origin
Equation: DNA polymerase alpha:primase:POLE:origin complex + NTP → POLE + RNA primer:origin duplex:DNA polymerase alpha:primase complex
Takes place in: nucleoplasm
Catalyst: DNA polymerase alpha:primase:POLE:origin complex, DNA-directed RNA polymerase activity (EC 2.7.7.6)
Where:
  DNA polymerase alpha:primase:POLE:origin complex = complex of LOC100840820, LOC100844321, LOC100832512, Ghost homologue of POLA4, 2 Ghost homologue of POLE1, Ghost homologue of POLE2, LOC100828214, origin of replication
  NTP = any of ATP, CTP, GTP, UTP
  POLE = complex of Ghost homologue of POLE1, LOC100828214
  RNA primer:origin duplex:DNA polymerase alpha:primase complex = complex of RNA primer, origin of replication, DNA polymerase alpha:primase
  DNA polymerase alpha:primase = complex of LOC100840820, LOC100844321, LOC100832512, Ghost homologue of POLA4
Follows, from another pathway: Binding of DNA polymerase alpha:primase at origin (in Activation of pre-replication complex)
Followed by: step 4

Step 4: Synthesis of 20 nucelotide primer at origin
Equation: RNA primer:origin duplex:DNA polymerase alpha:primase complex + dATP + dCTP + dGTP + dTTP → RNA primer:origin duplex:DNA primer
Takes place in: nucleoplasm
Catalyst: DNA polymerase alpha:primase, DNA-directed DNA polymerase activity (EC 2.7.7.7)
Where:
  RNA primer:origin duplex:DNA primer = complex of DNA primer, RNA primer:origin duplex:DNA polymerase alpha:primase complex
Leads on, in another pathway, to: Binding of RFC (in Leading strand synthesis)

Step 5: MCM2-7 mediated fork unwinding
Equation: Replication Fork → Unwound Replication Fork
Takes place in: nucleoplasm
Catalyst: MCM2-7, helicase activity
Follows, from another pathway: Loading of MCM2-7 (in Assembly of pre-replication complex)
Leads on, in another pathway, to: Leading strand synthesis; Lagging strand synthesis

Genes (16): LOC100821405, LOC100821976, LOC100823089, LOC100823461, LOC100824624, LOC100825702, LOC100828214, LOC100829131, LOC100831346, LOC100832512, LOC100834667, LOC100835714, LOC100838674, LOC100838810, LOC100840820, LOC100844321